One subsystem of AGORA2 Sphingobium amiense NBRC 102518, a genome-scale metabolic model of Sphingobium amiense NBRC 102518, version 2.01: 10 reactions and 8 genes.

- apoprotein + CoA => acyl carrier protein + H+ + adenosine 3,5-bismonophosphate(4-) in the cytosol. acyl-carrier protein synthase (EC 2.7.8.7), encoded by SAM01S_RS00400.
- 3-methyl-2-oxobutanoate + H2O + 5,10-Methylenetetrahydrofolate => 2-Dehydropantoate + 5,6,7,8-Tetrahydrofolate in the cytosol. 3-methyl-2-oxobutanoate hydroxymethyltransferase (EC 2.1.2.11), encoded by SAM01S_RS19010.
- 2-Dehydropantoate + H+ + NADPH <=> NADP+ + (R)-Pantoate in the cytosol. 2 dehydropantoate 2 reductase (EC 1.1.1.169), encoded by SAM01S_RS03150.
- beta-alanine + ATP + (R)-Pantoate => AMP + H+ + (R)-Pantothenate + Diphosphate in the cytosol. pantothenate synthase (EC 6.3.2.1), encoded by SAM01S_RS11115.
- ATP + (R)-Pantothenate => D-4-Phosphopantothenate + ADP + H+ in the cytosol. Pantothenate Kinase (EC 2.7.1.33), encoded by SAM01S_RS02775.
- D-4-Phosphopantothenate + ATP + L-cysteine => N-((R)-4-Phosphopantothenoyl)-L-cysteine + AMP + H+ + Diphosphate in the cytosol. Phosphopantothenate-Cysteine Ligase (EC 6.3.2.-, 6.3.2.5), encoded by SAM01S_RS02005.
- N-((R)-4-Phosphopantothenoyl)-L-cysteine + H+ => CO2 + Pantetheine 4-phosphate in the cytosol. Phosphopantothenoylcysteine Decarboxylase (EC 4.1.1.36), encoded by SAM01S_RS02005 and SAM01S_RS02005.
- ATP + H+ + Pantetheine 4-phosphate => Dephospho-CoA + Diphosphate in the cytosol. Phosphopantetheine Adenylyltransferase (Ec 2.7.7.3), encoded by SAM01S_RS07615.
- ATP + Dephospho-CoA => ADP + CoA + H+ in the cytosol. Dephospho Coenzyme A Kinase (EC 2.7.1.24), encoded by SAM01S_RS11085.
- D-4-Phosphopantothenate + CTP + L-cysteine => N-((R)-4-Phosphopantothenoyl)-L-cysteine + CMP + H+ + Diphosphate in the cytosol. (R)-4-Phosphopantothenate:L-Cysteine Ligase Ec:6.3.2.5, encoded by SAM01S_RS02005.

Genes: SAM01S_RS00400, SAM01S_RS11085, SAM01S_RS03150, SAM01S_RS19010, SAM01S_RS11115, SAM01S_RS02775, SAM01S_RS02005, SAM01S_RS07615

Subsystem: CoA synthesis